Organism: Galerina marginata CBS 339.88. Proteins placed by automatic annotation (unreviewed entries).

Other members. Genes: GALMADRAFT_94735 (A0A067T742), GALMADRAFT_221203 (A0A067TDP2), GALMADRAFT_224540 (A0A067TGQ8), GALMADRAFT_236587 (A0A067TLK0)

Pathway: cellulose degradation (glycan metabolism) in Galerina marginata CBS 339.88.
